# Aminobenzoate degradation - Campylobacter curvus
KEGG pathway ccv00627
Organism: Campylobacter curvus (Prokaryotes > Bacteria > Campylobacterota > Campylobacter)
Genes are placed on KEGG's reference pathway by orthology. The organism may not use every step.
Class: Metabolism > Xenobiotics biodegradation and metabolism

[Reactions]
  Phenol => 4-Hydroxybenzoate. 4-Hydroxybenzoate <=> Phenol + CO2 (R01238, EC 4.1.1.61). Catalysed by flavin prenyltransferase: ubiX (CCV52592_1096).
  Benzonitrile => Benzoate. Benzonitrile + 2 H2O <=> Benzoate + Ammonia (R05591, EC 3.5.5.1). Catalysed by nitrilase: CCV52592_0982.
